Pathway: Pentose phosphate pathway - Brachyspira intermedia
KEGG pathway bip00030
Organism: Brachyspira intermedia (Prokaryotes > Bacteria > Spirochaetota > Brachyspira)
Projected from a reference pathway through KEGG orthologs, so not all of it need apply to this organism.
Class: Metabolism > Carbohydrate metabolism

The pentose phosphate pathway is a process of glucose turnover that produces NADPH as reducing equivalents and pentoses as essential parts of nucleotides. There are two different phases in the pathway. One is irreversible oxidative phase in which glucose-6P is converted to ribulose-5P by oxidative decarboxylation, and NADPH is generated. The other is reversible non-oxidative phase in which phosphorylated sugars are interconverted to generate xylulose-5P, ribulose-5P, and ribose-5P. Phosphoribosyl pyrophosphate (PRPP) formed from ribose-5P is an activated compound used in the biosynthesis of histidine and purine/pyrimidine nucleotides. This pathway map also shows the Entner-Doudoroff pathway where 6-P-gluconate is dehydrated and then cleaved into pyruvate and glyceraldehyde-3P.

Pentose phosphate pathway, non-oxidative phase, fructose-6P => ribose-5P (module M00007, complete in this genome)
1. D-Fructose 6-phosphate + D-Glyceraldehyde 3-phosphate <=> D-Erythrose 4-phosphate + D-Xylulose 5-phosphate (R01067, EC 2.2.1.1). Catalysed by transketolase: tkt' (Bint_1908), tkt (Bint_1909).
2. D-Erythrose 4-phosphate + D-Fructose 6-phosphate <=> Sedoheptulose 7-phosphate + D-Glyceraldehyde 3-phosphate. Sedoheptulose 7-phosphate + D-Glyceraldehyde 3-phosphate <=> D-Erythrose 4-phosphate + D-Fructose 6-phosphate (R08575, EC 2.2.1.2). Catalysed by transaldolase: Bint_2736.
3. Sedoheptulose 7-phosphate + D-Glyceraldehyde 3-phosphate <=> D-Ribose 5-phosphate + D-Xylulose 5-phosphate (R01641, EC 2.2.1.1). Catalysed by transketolase: tkt', tkt.
4. D-Xylulose 5-phosphate <=> D-Ribulose 5-phosphate. D-Ribulose 5-phosphate <=> D-Xylulose 5-phosphate (R01529, EC 5.1.3.1). Catalysed by ribulose-phosphate 3-epimerase: rpe (Bint_0890).
5. D-Ribulose 5-phosphate <=> D-Ribose 5-phosphate. D-Ribose 5-phosphate <=> D-Ribulose 5-phosphate (R01056, EC 5.3.1.6). Catalysed by ribose 5-phosphate isomerase B: rplB (Bint_2069).

Pentose phosphate pathway (Pentose phosphate cycle) (module M00004, partly present)
1. beta-D-Glucose 6-phosphate => D-Glucono-1,5-lactone 6-phosphate. Reaction R02736 or R10907. No gene is listed for this step.
2. D-Glucono-1,5-lactone 6-phosphate => 6-Phospho-D-gluconate. Reaction R02035. No gene is listed for this step.
3. 6-Phospho-D-gluconate => D-Ribulose 5-phosphate. Reaction R01528 or R10221. No gene is listed for this step.
4. D-Ribulose 5-phosphate <=> D-Xylulose 5-phosphate. Reaction R01529 (rpe), as in step 4 of module M00007.
5. From the product of step 3: D-Ribulose 5-phosphate <=> D-Ribose 5-phosphate. Reaction R01056 (rplB), as in step 5 of module M00007.
6. D-Ribose 5-phosphate + D-Xylulose 5-phosphate <=> Sedoheptulose 7-phosphate + D-Glyceraldehyde 3-phosphate. Reaction R01641 (tkt', tkt), as in step 3 of module M00007.
7. Sedoheptulose 7-phosphate + D-Glyceraldehyde 3-phosphate <=> D-Erythrose 4-phosphate + D-Fructose 6-phosphate. Reaction R08575 (Bint_2736), as in step 2 of module M00007.
8. D-Erythrose 4-phosphate + D-Xylulose 5-phosphate <=> D-Fructose 6-phosphate + D-Glyceraldehyde 3-phosphate. Reaction R01067 (tkt', tkt), as in step 1 of module M00007.
9. D-Fructose 6-phosphate <=> alpha-D-Glucose 6-phosphate. alpha-D-Glucose 6-phosphate <=> D-Fructose 6-phosphate (R13199, EC 5.3.1.9). Catalysed by glucose-6-phosphate isomerase: pgi (Bint_2162).
10. alpha-D-Glucose 6-phosphate <=> beta-D-Glucose 6-phosphate (R02739, EC 5.3.1.9). Catalysed by glucose-6-phosphate isomerase: pgi.

Formaldehyde assimilation, ribulose monophosphate pathway (module M00345, partly present)
1. D-Ribulose 5-phosphate + Formaldehyde <=> D-arabino-Hex-3-ulose 6-phosphate. Reaction R05338. No gene is listed for this step.
2. D-arabino-Hex-3-ulose 6-phosphate <=> D-Fructose 6-phosphate. Reaction R05339. No gene is listed for this step.
3. D-Fructose 6-phosphate => D-Fructose 1,6-bisphosphate. ATP + D-Fructose 6-phosphate <=> ADP + D-Fructose 1,6-bisphosphate (R00756, EC 2.7.1.11). Catalysed by 6-phosphofructokinase 1: pfkA (Bint_0684).
4. D-Fructose 1,6-bisphosphate <=> D-Glyceraldehyde 3-phosphate. D-Fructose 1,6-bisphosphate <=> Glycerone phosphate + D-Glyceraldehyde 3-phosphate (R01068, EC 4.1.2.13). Catalysed by fructose-bisphosphate aldolase, class II: Bint_1785.

Further reactions
- 2-Dehydro-3-deoxy-6-phospho-D-gluconate <=> D-Glyceraldehyde 3-phosphate + Pyruvate (R05605, EC 4.1.2.14). Catalysed by 2-dehydro-3-deoxyphosphogluconate aldolase / (4S)-4-hydroxy-2-oxoglutarate aldolase: eda (Bint_2443).
- D-Ribose 5-phosphate <=> 5-Phospho-alpha-D-ribose 1-diphosphate. ATP + D-Ribose 5-phosphate <=> AMP + 5-Phospho-alpha-D-ribose 1-diphosphate (R01049, EC 2.7.6.1). Catalysed by ribose-phosphate pyrophosphokinase: Bint_0719.
- 2-Dehydro-3-deoxy-D-gluconate => 2-Dehydro-3-deoxy-6-phospho-D-gluconate. ATP + 2-Dehydro-3-deoxy-D-gluconate <=> ADP + 2-Dehydro-3-deoxy-6-phospho-D-gluconate (R01541, EC 2.7.1.45). Catalysed by 2-dehydro-3-deoxygluconokinase: kdgK (Bint_1392).
- D-Fructose 1,6-bisphosphate => D-Fructose 6-phosphate. D-Fructose 1,6-bisphosphate + H2O <=> D-Fructose 6-phosphate + Orthophosphate (R00762, EC 3.1.3.11). Catalysed by fructose-1,6-bisphosphatase III: Bint_2853.
- alpha-D-Glucose 6-phosphate <=> beta-D-Fructose 6-phosphate (R02740, EC 5.3.1.9). Catalysed by glucose-6-phosphate isomerase: pgi.
- D-Ribose <=> D-Ribose 5-phosphate. ATP + D-Ribose <=> ADP + D-Ribose 5-phosphate (R01051, EC 2.7.1.15). Catalysed by ribokinase: rbsK (Bint_2361).
- alpha-D-Ribose 1-phosphate <=> D-Ribose 5-phosphate (R01057, EC 5.4.2.2, 5.4.2.7). Catalysed by phosphoglucomutase: manB (Bint_2389); phosphopentomutase: deoB (Bint_2294).
- 2-Deoxy-D-ribose 1-phosphate <=> 2-Deoxy-D-ribose 5-phosphate (R02749, EC 5.4.2.7). Catalysed by phosphopentomutase: deoB.
- 2-Deoxy-D-ribose 5-phosphate <=> D-Glyceraldehyde 3-phosphate. 2-Deoxy-D-ribose 5-phosphate <=> D-Glyceraldehyde 3-phosphate + Acetaldehyde (R01066, EC 4.1.2.4). Catalysed by deoxyribose-phosphate aldolase: deoC (Bint_0302).
- Deoxyribose <=> 2-Deoxy-D-ribose 5-phosphate. 2-Deoxy-D-ribose 5-phosphate + ADP <=> Deoxyribose + ATP (R02750, EC 2.7.1.15). Catalysed by ribokinase: rbsK.

Modules complete in this genome
- Glucuronate degradation, glucuronate => pyruvate + glyceraldehyde-3P (M00061)
- PRPP biosynthesis, ribose-5P => PRPP (M00005)
- Pentose phosphate pathway, non-oxidative phase, fructose-6P => ribose-5P (M00007)
